Nitrogen metabolism - Enterovibrio litoreus
KEGG pathway elit00910
Organism: Enterovibrio litoreus (Prokaryotes > Bacteria > other Gammaproteobacteria > Enterovibrio)
Derived from the reference map by orthology, which does not show that the pathway is active here.
Only part of this genome's gene assignments is listed here.
Class: Metabolism > Energy metabolism

[Reactions]
- Nitrate <=> Nitrite. Nitrite + Acceptor + H2O <=> Nitrate + Reduced acceptor (R00798, EC 1.7.99.-). Catalysed by nitrate reductase (cytochrome): napA (AB8599_08045).
- Nitrate => Nitrite. 2 Ferrocytochrome + Nitrate <=> 2 Ferricytochrome + Nitrite + H2O (R03071, EC 1.9.6.1). Catalysed by nitrate reductase (cytochrome): napA.
- Ammonia => L-Glutamine. ATP + L-Glutamate + Ammonia <=> ADP + Orthophosphate + L-Glutamine (R00253, EC 6.3.1.2). Catalysed by glutamine synthetase: glnA (AB8599_00450).
- L-Glutamate <=> Ammonia. L-Glutamate + NADP+ + H2O <=> 2-Oxoglutarate + Ammonia + NADPH + H+ (R00248, EC 1.4.1.13). Catalysed by glutamate synthase (NADPH) large chain: gltB (AB8599_02255), gltB (AB8599_02265).
- L-Glutamine => L-Glutamate. 2 L-Glutamate + NADP+ <=> L-Glutamine + 2-Oxoglutarate + NADPH + H+ (R00114, EC 1.4.1.13). Catalysed by glutamate synthase (NADPH) large chain: gltB.
